Organism: Bacillus manliponensis. Proteins placed by automatic annotation (unreviewed entries).

Member: pyridoxal 5'-phosphate synthase (glutamine hydrolyzing) (EC 4.3.3.6). Genes: pdxS (BAMA_18545, A0A073K4A8)
  aldehydo-D-ribose 5-phosphate + D-glyceraldehyde 3-phosphate + L-glutamine = pyridoxal 5'-phosphate + L-glutamate + phosphate + 3 H2O + H(+) [RHEA:31507]
Member: pyridoxal 5'-phosphate synthase (glutamine hydrolyzing) (EC 4.3.3.6); glutaminase (EC 3.5.1.2). Genes: pdxT (BAMA_18540, A0A073JS74)
  aldehydo-D-ribose 5-phosphate + D-glyceraldehyde 3-phosphate + L-glutamine = pyridoxal 5'-phosphate + L-glutamate + phosphate + 3 H2O + H(+) [RHEA:31507]
  L-glutamine + H2O = L-glutamate + NH4(+) [RHEA:15889]

Pathway: pyridoxal 5'-phosphate biosynthesis (cofactor biosynthesis) in Bacillus manliponensis.
